One subsystem of AGORA2 Enterobacter mori LMG 25706, a genome-scale metabolic model of Enterobacter mori LMG 25706, version 2.01: 4 reactions and 4 genes.

1. Adenine Phosphoribosyltransferase, EC 2.4.2.7, 2.4.2.8
   Adenine + 5-Phospho-alpha-D-ribose 1-diphosphate → AMP + Diphosphate  (cytosol)
   Genes: ENTMO_RS0106140

2. Guanine Phosphoribosyltransferase, EC 2.4.2.22, 2.4.2.7, 2.4.2.8
   Guanine + 5-Phospho-alpha-D-ribose 1-diphosphate → GMP + Diphosphate  (cytosol)
   Genes: ENTMO_RS0102335 or ENTMO_RS0105370

3. Hypoxanthine Phosphoribosyltransferase (Hypoxanthine), EC 2.4.2.8
   Hypoxanthine + 5-Phospho-alpha-D-ribose 1-diphosphate → IMP + Diphosphate  (cytosol)
   Genes: ENTMO_RS0102335

4. uracil phosphoribosyltransferase, EC 2.4.2.9
   5-Phospho-alpha-D-ribose 1-diphosphate + uracil → Diphosphate + UMP  (cytosol)
   Genes: ENTMO_RS0117685 and unknown gene

Subsystem: Nucleotide salvage pathway